DCHS1: predicted functional interactions
Reactome functional interaction network. Organism: Homo sapiens.

- DCHS1 has a predicted functional interaction (classifier score) with FAT4 (0.92).